Alpha-ribazole biosynthesis in Cryptosporangium aurantiacum

Class: Nucleoside biosynthesis. Proteins placed by automatic annotation (unreviewed entries).

Sub-pathway: alpha-ribazole from 5,6-dimethylbenzimidazole
Step 1 of 2: nicotinate-nucleotide--dimethylbenzimidazole phosphoribosyltransferase (EC 2.4.2.21). Genes: cobT (SAMN05443668_104330, A0A1M7Q8W0)
  5,6-dimethylbenzimidazole + nicotinate beta-D-ribonucleotide = alpha-ribazole 5'-phosphate + nicotinate + H(+) [RHEA:11196]
